Tetrahydrobiopterin biosynthesis in Platysternon megacephalum

Class: Cofactor biosynthesis. Proteins placed by automatic annotation (unreviewed entries).

Other members. Genes: DR999_PMT18817 (A0A4D9DNM9), DR999_PMT18829 (A0A4D9DRW9)
